Organism: Oryza glumaepatula

Inferred computationally, by protein orthology, from the curated rice pathway; names of forms and residue numbers follow that pathway's proteins.

Steps, following the curated links (steps without a link are placed after those that make their inputs):

(1) Tryptophan aminotransferase
Equation: 2OG + L-Trp -> L-Glu + indole-3-pyruvate
Compartment: cytosol
Catalysed by: Tryptophan aminotransferase, L-tryptophan:2-oxoglutarate transaminase activity (EC 2.6.1.27)
Where:
  2OG = 2-oxoglutarate(2-)
  L-Trp = L-tryptophan zwitterion
  L-Glu = L-glutamate(1-)
  indole-3-pyruvate = 3-(indol-3-yl)pyruvic acid
  Tryptophan aminotransferase = any of OGLUM05G04580, OGLUM01G04920
Next: step 2

(2) Indole-3-pyruvate decarboxylase
Equation: indole-3-pyruvate -> CO2 + indole acetaldehyde
Compartment: cytosol
Catalysed by: Indole-3-pyruvic acid decarboxylase, indolepyruvate decarboxylase activity (EC 4.1.1.74)
Where:
  indole acetaldehyde = indol-3-ylacetaldehyde
  Indole-3-pyruvic acid decarboxylase = any of OGLUM07G27300, OGLUM01G04260, OGLUM03G13720
Next: step 9

(3) indole-3-pyruvate+O2+NADPH+H+->indole-3-acetate+CO2+NADP++H2O
Equation: indole-3-pyruvate + O2 + NADPH + H+ -> IAA + CO2 + NADP+ + H2O
Compartment: cytosol
Where:
  IAA = indole-3-acetic acid

(4) L-tryptophan+NADPH+O2->indole-3-acetaldoxime+CO2+NADP++H2O
Equation: L-Trp + NADPH + H+ + O2 -> indole-3-acetaldoxime + CO2 + NADP+ + H2O
Compartment: cytosol
Catalysed by: Tryptophan monooxygenase, tryptophan N-monooxygenase activity (EC 1.14.14.156)
Where:
  indole-3-acetaldoxime = indol-3-ylacetaldehyde oxime
  Tryptophan monooxygenase = any of OGLUM02G20130, OGLUM03G24410
Next: step 5, step 9

(5) indole-3-acetaldoxime->indole-3-acetonitrile+H2O
Equation: indole-3-acetaldoxime -> indole-3-acetonitrile + H2O
Compartment: cytosol
Catalysed by: Indole-3-acetaldoxime dehydratase, indoleacetaldoxime dehydratase activity (EC 4.8.1.3)
Where:
  Indole-3-acetaldoxime dehydratase = any of OGLUM01G10390, OGLUM01G09160
Next: step 6

(6) indole-3-acetonitrile+H2O->ammonia+indole-3-acetate
Equation: indole-3-acetonitrile + H2O -> NH3 + IAA
Compartment: cytosol
Catalysed by: Indole-3-acetonitrile nitrilase, nitrilase activity (EC 3.5.5.1)
Where:
  Indole-3-acetonitrile nitrilase = any of OGLUM02G25670, OGLUM02G25680

(7) Aromatic-L-amino-acid decarboxylase
Equation: L-Trp -> CO2 + tryptamine
Compartment: cytosol
Catalysed by: Tryptophan decarboxylase, aromatic-L-amino-acid decarboxylase activity (EC 4.1.1.28)
Where:
  Tryptophan decarboxylase = any of OGLUM08G02560, OGLUM05G23610, OGLUM01G36570, OGLUM10G08040, OGLUM10G08920, OGLUM08G02550, OGLUM07G11900
Next: step 8, step 10
Leads on, in another pathway, to: Strictosidine synthase

(8) tryptamine+H2O+O2->ammonia+indole acetaldehyde+H2O2
Equation: tryptamine + H2O + O2 -> NH3 + indole acetaldehyde + H2O2
Compartment: cytosol
Catalysed by: Amine oxidase, primary methylamine oxidase activity (EC 1.4.3.21)
Where:
  Amine oxidase = any of OGLUM06G14510, OGLUM06G14530
Next: step 9

(9) Indole-3-acetaldehyde oxidase
Equation: indole acetaldehyde + O2 + H2O -> IAA + H2O2
Compartment: cytosol
Catalysed by: Indole-3-acetaldehyde oxidase, indole-3-acetaldehyde oxidase activity (EC 1.2.3.7)
Where:
  Indole-3-acetaldehyde oxidase = any of OGLUM07G09240, OGLUM10G01940, OGLUM03G36630

(10) tryptamine+O2+NADPH->N-hydroxyl-tryptamine+H2O+NADP+
Equation: tryptamine + O2 + NADPH + H+ -> N-hydroxyl-tryptamine + H2O + NADP+
Compartment: cytosol
Catalysed by: YUCCA like, oxidoreductase activity, acting on paired donors, with incorporation or reduction of molecular oxygen, NAD(P)H as one donor, and incorporation of one atom of oxygen (EC 1.14.13)
Where:
  YUCCA like = any of OGLUM01G28330, OGLUM01G33960, OGLUM05G24890

Genes (26): OGLUM01G04260, OGLUM01G04920, OGLUM01G09160, OGLUM01G10390, OGLUM01G28330, OGLUM01G33960, OGLUM01G36570, OGLUM02G20130, OGLUM02G25670, OGLUM02G25680, OGLUM03G13720, OGLUM03G24410, OGLUM03G36630, OGLUM05G04580, OGLUM05G23610, OGLUM05G24890, OGLUM06G14510, OGLUM06G14530, OGLUM07G09240, OGLUM07G11900, OGLUM07G27300, OGLUM08G02550, OGLUM08G02560, OGLUM10G01940, OGLUM10G08040, OGLUM10G08920

Name of the pathway: IAA biosynthesis I
Plant Reactome R-OGU-1119486; GO: obsolete indoleacetic acid biosynthetic process via tryptophan (GO:0009848)

Parent pathway: Hormone signaling, transport, and metabolism